Organism: Massilia litorea. Proteins placed by automatic annotation (unreviewed entries).

Sub-pathway: 2-hydroxy-3-oxobutyl phosphate from D-ribulose 5-phosphate
Step 1 of 1: 3,4-dihydroxy-2-butanone-4-phosphate synthase (EC 4.1.99.12). Genes: ribB (LPB04_21565, A0A7L9U380), ribB (LPB04_07835, A0A7L9U8K2)
  D-ribulose 5-phosphate = (2S)-2-hydroxy-3-oxobutyl phosphate + formate + H(+) [RHEA:18457]

Sub-pathway: 5-amino-6-(D-ribitylamino)uracil from GTP
Step 1 of 4: GTP cyclohydrolase II (EC 3.5.4.25). Genes: ribA (LPB04_13405, A0A7L9TZ20)
  GTP + 4 H2O = 2,5-diamino-6-hydroxy-4-(5-phosphoribosylamino)-pyrimidine + formate + 2 phosphate + 3 H(+) [RHEA:23704]
Step 2 of 4: diaminohydroxyphosphoribosylaminopyrimidine deaminase (EC 3.5.4.26); 5-amino-6-(5-phosphoribosylamino)uracil reductase (EC 1.1.1.193). Genes: ribD (LPB04_21610, A0A7L9UBI4)
  2,5-diamino-6-hydroxy-4-(5-phosphoribosylamino)-pyrimidine + H2O + H(+) = 5-amino-6-(5-phospho-D-ribosylamino)uracil + NH4(+) [RHEA:21868]
  5-amino-6-(5-phospho-D-ribitylamino)uracil + NADP(+) = 5-amino-6-(5-phospho-D-ribosylamino)uracil + NADPH + H(+) [RHEA:17845]

Sub-pathway: riboflavin from 2-hydroxy-3-oxobutyl phosphate and 5-amino-6-(D-ribitylamino)uracil
Step 1 of 2: 6,7-dimethyl-8-ribityllumazine synthase (EC 2.5.1.78). Genes: ribH (LPB04_21560, A0A7L9U3B8)
  (2S)-2-hydroxy-3-oxobutyl phosphate + 5-amino-6-(D-ribitylamino)uracil = 6,7-dimethyl-8-(1-D-ribityl)lumazine + phosphate + 2 H2O + H(+) [RHEA:26152]

Pathway: riboflavin biosynthesis (cofactor biosynthesis) in Massilia litorea.
